One subsystem of EMBL GEMs Legionella fairfieldensis ATCC 49588, a genome-scale metabolic model of Legionella fairfieldensis ATCC 49588: 3 reactions and 4 genes.
The model file names no subsystems; reactions are grouped by the subsystem or pathway that their identifiers have in BiGG, VMH, KEGG or MetaCyc, so a group may be only a fragment of its pathway.

reaction | equation | compartment | EC | gene rule | PMID
DCTP deaminase | CTP + H+ + H2O => Ammonium + UTP | cytosol | 3.5.4.13 | WP_028388947.1 | -
Nucleoside-triphosphatase (UTP) | H2O + UTP => H+ + Phosphate + UDP | cytosol | 3.6.1.5 | WP_028389661.1 or WP_084273751.1 | -
Uridine kinase (ITP:Uridine) | ITP + Uridine => H+ + IDP + UMP | cytosol | 2.7.1.48 | WP_028388587.1 | -

Genes: WP_028388947.1, WP_028389661.1, WP_084273751.1, WP_028388587.1

Subsystem: Pyrimidine metabolism